Carbohydrate-active enzymes of one genome, by CAZy family (locus or protein name [GenBank protein]).
Glycoside Hydrolases (GH) in 45 proteins; GlycosylTransferases (GT) in 56 proteins; Polysaccharide Lyases (PL) in 1 proteins; Carbohydrate Esterases (CE) in 6 proteins; Carbohydrate-Binding Modules (CBM) in 7 proteins

GH1 (2): IVB23_32995 [UPJ64711.1]; IVB23_10145 [UPJ67698.1]
GH3 (2): IVB23_16710 [UPJ68754.1]; IVB23_00355 (NagZ) [UPJ65879.1]
GH5 (1): IVB23_21185 [UPJ62566.1]
GH10 (1): IVB23_12555 [UPJ68131.1]
GH13 (5): IVB23_30055 [UPJ64181.1]; IVB23_30050 (TreS) [UPJ64180.1]; IVB23_26350 [UPJ63527.1]; IVB23_22000 [UPJ62721.1]; IVB23_30030 (TreY) [UPJ64176.1]
GH15 (1): IVB23_30065 [UPJ64183.1]
GH17 (2): IVB23_00910 [UPJ69211.1]; IVB23_10175 [UPJ69316.1]
GH17+GT2 (1): IVB23_00900 [UPJ65981.1]
GH23 (8): IVB23_36185 [UPJ65302.1]; IVB23_11865 [UPJ68012.1]; IVB23_30625 [UPJ64291.1]; IVB23_15220 [UPJ68492.1]; IVB23_37925 [UPJ65620.1]; IVB23_09960 [UPJ67663.1]; IVB23_00280 [UPJ65864.1]; IVB23_37635 [UPJ65566.1]
GH39 (1): IVB23_11890 [UPJ68016.1]
GH71 (1): IVB23_12025 [UPJ68039.1]
GH77 (1): IVB23_30060 (MalQ) [UPJ64182.1]
GH102 (1): IVB23_20740 [UPJ62485.1]
GH103 (7): IVB23_04495 [UPJ66640.1]; IVB23_02275 [UPJ66230.1]; IVB23_25425 [UPJ63356.1]; IVB23_00480 [UPJ65902.1]; IVB23_30455 [UPJ64258.1]; IVB23_11565 [UPJ67954.1]; IVB23_26175 [UPJ63496.1]
GH108 (1): IVB23_36015 (fragment) [UPJ65273.1]
GH176 (1): IVB23_09750 [UPJ67625.1]
GHnc (4): IVB23_14645 [UPJ68416.1]; IVB23_29730 [UPJ64119.1]; IVB23_23705 [UPJ63030.1]; IVB23_11905 [UPJ68019.1]
GT1 (3): IVB23_32430 [UPJ64613.1]; IVB23_29375 [UPJ64055.1]; IVB23_32440 [UPJ64615.1]
GT2 (11): IVB23_28685 [UPJ63929.1]; IVB23_01875 [UPJ66157.1]; IVB23_33560 [UPJ64815.1]; IVB23_16540 [UPJ68720.1]; IVB23_13275 [UPJ68246.1]; IVB23_35240 [UPJ65131.1]; IVB23_05950 [UPJ66904.1]; IVB23_36485 [UPJ65351.1]; IVB23_13130 (NodC) [UPJ68225.1]; IVB23_16350 [UPJ68683.1]; IVB23_16545 [UPJ68721.1]
GT4 (14): IVB23_05880 [UPJ66891.1]; IVB23_09760 [UPJ67627.1]; IVB23_11895 [UPJ68017.1]; IVB23_11925 [UPJ68023.1]; IVB23_12040 [UPJ68042.1]; IVB23_11885 [UPJ69334.1]; IVB23_06690 [UPJ67043.1]; IVB23_05870 [UPJ66889.1]; IVB23_38360 [UPJ65699.1]; IVB23_34005 [UPJ64899.1]; IVB23_33875 [UPJ64874.1]; IVB23_30720 [UPJ64310.1]; IVB23_11880 [UPJ68015.1]; IVB23_12000 [UPJ68034.1]
GT5 (2): IVB23_09625 (GlgA) [UPJ67601.1]; IVB23_31590 (GlgA) [UPJ64468.1]
GT9 (1): IVB23_33885 (WaaF) [UPJ64876.1]
GT19 (1): IVB23_38965 (LpxB) [UPJ65806.1]
GT20 (2): IVB23_01050 [UPJ66009.1]; IVB23_19165 [UPJ69202.1]
GT23 (1): IVB23_13100 [UPJ68219.1]
GT26 (1): IVB23_16560 [UPJ68724.1]
GT28 (1): IVB23_30910 (MurG) [UPJ64343.1]
GT30 (1): IVB23_16280 [UPJ68670.1]
GT32 (1): IVB23_20015 [UPJ62352.1]
GT35 (1): IVB23_18100 [UPJ69435.1]
GT39 (1): IVB23_11725 [UPJ67984.1]
GT41 (3): IVB23_35305 [UPJ65143.1]; IVB23_01835 [UPJ66149.1]; IVB23_01830 [UPJ69224.1]
GT51 (6): IVB23_08050 [UPJ67298.1]; IVB23_22200 (MtgA) [UPJ62761.1]; IVB23_13245 [UPJ68241.1]; IVB23_01890 (PbpC) [UPJ66160.1]; IVB23_22050 [UPJ62731.1]; IVB23_02575 [UPJ66287.1]
GT119 (1): IVB23_30905 (FtsW) [UPJ64342.1]
GT121 (1): IVB23_33900 [UPJ64879.1]
GTnc (3): IVB23_08235 [UPJ67332.1]; IVB23_11190 [UPJ67883.1]; IVB23_12070 [UPJ68047.1]
PL1 (1): IVB23_12965 [UPJ68198.1]
CE4 (5): IVB23_03220 [UPJ69235.1]; IVB23_26530 [UPJ63555.1]; IVB23_33060 (PuuE) [UPJ64724.1]; IVB23_13135 (NodB) [UPJ68226.1]; IVB23_20375 [UPJ62422.1]
CE11 (1): IVB23_30950 [UPJ64351.1]
CBM48+GH13 (5): IVB23_30035 (TreZ) [UPJ64177.1]; IVB23_30040 (GlgX) [UPJ64178.1]; IVB23_06525 (GlgX) [UPJ67013.1]; IVB23_30045 (GlgB) [UPJ64179.1]; IVB23_06515 (TreZ) [UPJ67011.1]
CBM50 (1): IVB23_19400 [UPJ62236.1]
CBM50+CBM50 (1): IVB23_00410 [UPJ65889.1]

The entry described above is Bradyrhizobium sp. 191.